Organism: Pseudideonella sakaiensis. Proteins placed by automatic annotation (unreviewed entries).

Member: thymidylate synthase (EC 2.1.1.45). Genes: thyA (ISF6_2712, A0A0K8P2H2)
  dUMP + (6R)-5,10-methylene-5,6,7,8-tetrahydrofolate = 7,8-dihydrofolate + dTMP [RHEA:12104]

Pathway: dTTP biosynthesis (pyrimidine metabolism) in Pseudideonella sakaiensis.
